Polyisoprenoid biosynthesis

Organism: Prunus avium
Source: Plant Reactome R-PAV-1119367; GO: isoprenoid biosynthetic process (GO:0008299)

Inferred computationally, by protein orthology, from the curated rice pathway; names of forms and residue numbers follow that pathway's proteins.

Part of: Secondary metabolism

Steps (the source gives no order):

Step 1. isopentenyl-diphosphate delta-isomerase
Equation: IPPP → DMAPP
Compartment: plastid stroma
Enzyme or catalyst: IPP1, isopentenyl-diphosphate delta-isomerase activity (EC 5.3.3.2)
Where:
  IPPP = isopentenyl diphosphate(3-)
  DMAPP = prenyl diphosphate
Follows, from another pathway: 1-hydroxy-2-methyl-2-(E)-butenyl 4-diphosphate+NAD(P)H+H+->delta3-isopentenyl-PP+NAD(P)++H2O (in Methylerythritol phosphate pathway)

Step 2. a trans-polyisoprenyln-PP+delta3-isopentenyl-PP->a trans-polyisoprenyln-PP+diphosphate
Equation: a trans-polyisoprenyln-PP + IPPP → a trans-polyisoprenyln-PP + PPi
Compartment: plastid stroma
Enzyme or catalyst: Pav_sc0000095.1_g1540.1.mk, transferase activity, transferring alkyl or aryl (other than methyl) groups (EC 2.5, 2.5.1)

Step 3. di-trans,poly-cis-decaprenylcistransferase
Equation: a cis,trans-polyisoprenyln-PP + IPPP → a cis,trans-polyisoprenyln-PP + PPi
Compartment: plastid stroma
Enzyme or catalyst: Pav_sc0000583.1_g480.1.mk, transferase activity, transferring alkyl or aryl (other than methyl) groups (EC 2.5, 2.5.1)

Members (3): IPP1, Pav_sc0000095.1_g1540.1.mk, Pav_sc0000583.1_g480.1.mk